Styrene degradation - Endozoicomonas sp. SCSIO W0465
KEGG pathway enw00643
Organism: Endozoicomonas sp. SCSIO W0465 (Prokaryotes > Bacteria > other Gammaproteobacteria > Endozoicomonas)
Projected from a reference pathway through KEGG orthologs, so not all of it need apply to this organism.
Class: Metabolism > Xenobiotics biodegradation and metabolism

Reactions:
* Homogentisate => 4-Maleylacetoacetate. Homogentisate + Oxygen <=> 4-Maleylacetoacetate (R02519, EC 1.13.11.5). Catalysed by homogentisate 1,2-dioxygenase: hmgA (MJO57_23875).
* 4-Maleylacetoacetate <=> 4-Fumarylacetoacetate (R03181, EC 5.2.1.2). Catalysed by maleylacetoacetate isomerase: maiA (MJO57_23865).
* 4-Fumarylacetoacetate => Fumarate + Acetoacetate. Acetoacetate + Fumarate <=> 4-Fumarylacetoacetate + H2O (R01364, EC 3.7.1.2). Catalysed by fumarylacetoacetase: fahA (MJO57_23870).

Other genes on the map:
* MJO57_22790: hypothetical protein [K28229; EC 4.1.-.-]
